CTP biosynthesis via de novo pathway in Bacteroides oleiciplenus YIT 12058

Class: Pyrimidine metabolism. Proteins placed by automatic annotation (unreviewed entries).

Sub-pathway: UDP from UMP (UMPK route)
Step 1 of 1: UMP kinase (EC 2.7.4.22). Genes: pyrH (HMPREF9447_04357, K9EC46)
  UMP + ATP = UDP + ADP [RHEA:24400]

Sub-pathway: CTP from UDP
Step 2 of 2: CTP synthase (glutamine hydrolyzing) (EC 6.3.4.2). Genes: pyrG (HMPREF9447_00895, K9E4E1)
  UTP + L-glutamine + ATP + H2O = CTP + L-glutamate + ADP + phosphate + 2 H(+) [RHEA:26426]
  UTP + NH4(+) + ATP = CTP + ADP + phosphate + 2 H(+) [RHEA:16597]
  L-glutamine + H2O = L-glutamate + NH4(+) [RHEA:15889]
